One subsystem of EMBL GEMs Hyphomonas atlantica 22II1 22F38, a genome-scale metabolic model of Hyphomonas atlantica 22II1 22F38: 5 reactions and 3 genes.
The model file names no subsystems; reactions are grouped by the subsystem or pathway that their identifiers have in BiGG, VMH, KEGG or MetaCyc, so a group may be only a fragment of its pathway.

reaction | equation | compartment | EC | gene rule | PMID
Acetyl CoA C acyltransferase  decanoyl CoA | Acetyl-CoA + Decanoyl CoA <-> 3-Oxododecanoyl-CoA + CoA | cytosol | 2.3.1.16 | WP_035548585.1 | -
Acetyl CoA C acyltransferase  dodecanoyl CoA | Acetyl-CoA + Dodecanoyl CoA n C120CoA <-> 3-Oxotetradecanoyl-CoA + CoA | cytosol | - | WP_035548585.1 | -
Acyl CoA dehydrogenase  2 methylbutnoyl CoA | O2 + 2 2-Methylbutanoyl-CoA -> 2 H2O + 2 Trans-2-Methylbut-2-enoyl-CoA | cytosol | 1.3.99.2 | WP_035553227.1 | -
Acyl CoA dehydrogenase  decanoyl CoA | NAD+ + Decanoyl CoA <-> Trans-Dec-2-enoyl-CoA + H+ + NADH | cytosol | 1.1.1, 1.3.99.3 | WP_035548594.1 or WP_035553227.1 | -
Acyl CoA dehydrogenase  dodecanoyl CoA | NAD+ + Dodecanoyl CoA n C120CoA <-> H+ + NADH + Trans Dodec 2 enoyl CoA | cytosol | - | WP_035548594.1 or WP_035553227.1 | -

Subsystem: Lipids